Mycolic acid biosynthesis in Janibacter melonis

Class: Lipid metabolism. Proteins placed by automatic annotation (unreviewed entries).

Member: enoyl-[acyl-carrier-protein] reductase (NADH) (EC 1.3.1.9). Genes: AWH69_12125 (A0A176QBS7)
  a 2,3-saturated acyl-[ACP] + NAD(+) = a (2E)-enoyl-[ACP] + NADH + H(+) [RHEA:10240]
